L-serine biosynthesis in Natrialba aegyptia DSM 13077

Class: Amino-acid biosynthesis. Proteins placed by automatic annotation (unreviewed entries).

Sub-pathway: L-serine from 3-phospho-D-glycerate
Step 1 of 3: phosphoglycerate dehydrogenase (EC 1.1.1.95). Genes: C480_08578 (M0B7Y5)
  (2R)-3-phosphoglycerate + NAD(+) = 3-phosphooxypyruvate + NADH + H(+) [RHEA:12641]

Not placed at a step:
Other members. Genes: C480_08553 (M0B7Y1)
